Carbohydrate metabolism > nucleotide sugar biosynthesis > UDP-N-acetylglucosamine biosynthesis > salvage biosynthesis > N-acetylglucosamine kinase
Oryza alta, MapMan bin assignment (PLAZA 5.0)

Identifier: 3.13.9.2.1
Parent bin: Carbohydrate metabolism > nucleotide sugar biosynthesis > UDP-N-acetylglucosamine biosynthesis > salvage biosynthesis

Genes assigned to this bin (4):
- GWHGAZTO042040
- GWHGAZTO050067
- GWHGAZTO089731
- GWHGAZTO096671
